MapMan bin: Protein modification > S-glutathionylation > glutaredoxin
Species: Cucumis sativus
Database: MapMan bin assignment (MapMan store resource 536)
Identifier: 18.8.1
Parent bin: Protein modification > S-glutathionylation

Genes assigned to this bin (20):
- csav3_1g008620
- csav3_1g032050
- csav3_1g032060
- csav3_2g025520
- csav3_2g033960
- csav3_2g034500
- csav3_3g014270
- csav3_3g014280
- csav3_3g026810
- csav3_4g035710
- csav3_5g027260
- csav3_6g007220
- csav3_6g007950
- csav3_6g017360
- csav3_6g017370
- csav3_6g046820
- csav3_6g051900
- csav3_7g022280
- csav3_7g028800
- csav3_7g028830
